# protein > synthesis > ribosomal protein > prokaryotic > unknown organellar > unknown

Organism: Eucalyptus grandis
Source: MapMan bin assignment (MapMan 3, Phytozome 201)

Genes assigned to this bin (1):
- XM_030639821.1

Identifier: 29.2.1.1.3.99
Parent bin: protein > synthesis > ribosomal protein > prokaryotic > unknown organellar
